Target: Myh3
Organism: Mus musculus (translated from human by orthology)
Identifier: P13541
Protein name: Myosin-3

Regulation collected from pathway and interaction resources:
Tnfsf12 (Tumor necrosis factor ligand superfamily member 12) inhibits Myh3 [SIGNOR; PMID 17314137]
Tnfsfm13 inhibits Myh3 [SIGNOR; PMID 17314137]
Gata3 (Trans-acting T-cell-specific transcription factor GATA-3) induces transcription of Myh3 [HTRI, HTRIdb, DoRothEA confidence D; PMID 19559773]